AK6: predicted functional interactions
Reactome functional interaction network. Organism: Homo sapiens.

- AK6 has a predicted functional interaction (classifier score) with RPS14 (0.89).